Organism: Ophiocordyceps sinensis. Proteins placed by automatic annotation (unreviewed entries).

Sub-pathway: L-homoserine from L-aspartate
Step 3 of 3: homoserine dehydrogenase (EC 1.1.1.3). Genes: G6O67_008885 (A0A8H4LPE7), G6O67_008317 (A0A8H4LT24)
  L-homoserine + NADP(+) = L-aspartate 4-semialdehyde + NADPH + H(+) [RHEA:15761]

Not placed at a step:
Other members. Genes: G6O67_005821 (A0A8H4LX24)

Pathway: L-methionine biosynthesis via de novo pathway (amino-acid biosynthesis) in Ophiocordyceps sinensis.
